adenosine ribonucleotides de novo biosynthesis

Organism: Cajanus Cajan
Source: PigeonpeaCyc enzyme list, placed on PMN pathways by enzyme name (computationally predicted pathway/genome database)

Identifier: PWY-7219
Pathway class: Purine Riboucleotide De Novo Biosynthesis
Part of: superpathway of purine nucleotides de novo biosynthesis I; superpathway of adenosine nucleotides de novo biosynthesis I
Linked pathways: IMP -> Inosine-5'-phosphate Biosynthesis; L-aspartate -> L-aspartate biosynthesis; ADP -> ATP biosynthesis -> adenosine deoxyribonucleotides de novo biosynthesis I
Evidence in the reference record: experimental

Summary (from the reference record of this pathway):
The first purine nucleotide that is synthesized de novo is IMP (IMP). IMP is converted to adenylo-succinate by the enzyme adenylosuccinate synthetase, and the later is converted to the first adenosine nucleotide, AMP (AMP), by the action of adenylosuccinate lyase. AMP is phosphorylated to ADP and subsequently to ATP. The first reaction is catalyzed by adenylate kinase. Reactions that convert ADP to ATP are numerous and found in multiple pathways, including fueling pathways such as anaerobic respiration, TCA-cycle based aerobic respiration, fermentation, and glycolysis. However, a major source for this conversion is the ATP synthase complex, which is membrane bound and utilizes the proton gradient across membranes to phosphorylate ADP. This is the reaction depicted in this pathway. ADP can also be converted to the deoxy form. In bacterial systems genetic studies indicate that the majority of de novo purine biosynthetic genes are unlinked but may act as a single unit of regulation controlled by the `purR' repressor protein [PMID 2404765].

Steps:
1. L-aspartate + IMP + GTP => adenylosuccinate + phosphate + GDP + 2 H+ (EC 6.3.4.4; ADENYLOSUCCINATE-SYNTHASE-RXN)
   enzyme: adenylosuccinate synthetase, encoded by CAJAN_09500.1
2. adenylosuccinate => AMP + fumarate (EC 4.3.2.2; AMPSYN-RXN)
   enzyme: adenylosuccinate lyase, encoded by CAJAN_48267.1, CAJAN_27932.1
3. ATP + AMP <=> 2 ADP (EC 2.7.4.3; ADENYL-KIN-RXN)
   enzyme: adenylate kinase, encoded by CAJAN_21785.1, CAJAN_17426.1, CAJAN_33423.1, CAJAN_11210.1, CAJAN_09789.1, CAJAN_41428.1, CAJAN_31682.1, CAJAN_31696.1, CAJAN_03101.1, CAJAN_03102.1, CAJAN_34436.1

Genes (14): CAJAN_09500.1, CAJAN_48267.1, CAJAN_27932.1, CAJAN_21785.1, CAJAN_17426.1, CAJAN_33423.1, CAJAN_11210.1, CAJAN_09789.1, CAJAN_41428.1, CAJAN_31682.1, CAJAN_31696.1, CAJAN_03101.1, CAJAN_03102.1, CAJAN_34436.1
